# Atrazine degradation - Dickeya ananatis
KEGG pathway dad00791
Organism: Dickeya ananatis (Prokaryotes > Bacteria > Enterobacteria > Dickeya)
Projected from a reference pathway through KEGG orthologs, so not all of it need apply to this organism.
Only part of this genome's gene assignments is listed here.
Class: Metabolism > Xenobiotics biodegradation and metabolism

Reactions:
  Urea => Urea-1-carboxylate. ATP + Urea + HCO3- <=> ADP + Orthophosphate + Urea-1-carboxylate (R00774, EC 6.3.4.6). Catalysed by urea/guanidine carboxylase: uca (V6C41_08660).
  Urea-1-carboxylate => CO2. Urea-1-carboxylate + H2O <=> 2 CO2 + 2 Ammonia (R00005, EC 3.5.1.54). Catalysed by allophanate hydrolase: atzF (V6C41_03135).
  ATP + Guanidine + HCO3- <=> ADP + Orthophosphate + Carboxyguanidine (R13626, EC 6.3.4.26). Catalysed by urea/guanidine carboxylase: uca.
  Carboxyguanidine + H2O <=> Urea-1-carboxylate + Ammonia (R13628, EC 3.5.1.140). Catalysed by carboxyguanidine deiminase: V6C41_08650; carboxyguanidine deiminase: V6C41_08655.
